Target: Ppef1
Organism: Rattus norvegicus (translated from human by orthology)
Evidence: text mining, prediction, high-throughput screens or automatic expansion of pathway diagrams; not curated as such by hand
Identifier: A0A8I6B3D3

Text-mined or predicted regulation:
1. Transcription factors without a cited paper, each regulates transcription of Ppef1: A0A8I5ZMQ8, Esr1, Ets1, Fos, Foxa1, Gata2, Gata3, Mitf, Tfap2c, Tp53 [PAZAR, DoRothEA confidence D]